Protein sumoylation in Glossina austeni

Class: Protein modification. Proteins placed by automatic annotation (unreviewed entries).

Other members. Genes: GAUT015240 (A0A1A9UU15), GAUT042212 (A0A1A9VN27), GAUT047773 (A0A1A9VU86)
